Glyoxylate and dicarboxylate metabolism - Blautia producta DSM 935
KEGG pathway bcoc00630
Organism: Blautia producta DSM 935 (Prokaryotes > Bacteria > Clostridia > Blautia)
Genes are placed on KEGG's reference pathway by orthology. The organism may not use every step.
Class: Metabolism > Carbohydrate metabolism

[Reactions]
* Acetyl-CoA => Acetoacetyl-CoA. 2 Acetyl-CoA <=> CoA + Acetoacetyl-CoA (R00238, EC 2.3.1.9). Catalysed by acetyl-CoA C-acetyltransferase: BLCOC_53760, thlA (BLCOC_54080).
* Acetoacetyl-CoA => (R)-3-Hydroxybutanoyl-CoA. (R)-3-Hydroxybutanoyl-CoA + NADP+ <=> Acetoacetyl-CoA + NADPH + H+ (R01977, EC 1.1.1.36). Catalysed by acetoacetyl-CoA reductase: fabG_2 (BLCOC_04380).
* 2-Phosphoglycolate => Glycolate. 2-Phosphoglycolate + H2O <=> Glycolate + Orthophosphate (R01334, EC 3.1.3.18). Catalysed by phosphoglycolate phosphatase: ppaX (BLCOC_08470), gph_3 (BLCOC_23910), BLCOC_35200.
* Hydrogen peroxide => Oxygen. 2 Hydrogen peroxide <=> Oxygen + 2 H2O (R00009, EC 1.11.1.6). Catalysed by catalase: katA_1 (BLCOC_06360), katA_2 (BLCOC_39470).
* Glyoxylate + L-Glutamate => 2-Oxoglutarate + Glycine. Glycine + 2-Oxoglutarate <=> Glyoxylate + L-Glutamate (R00372, EC 2.6.1.-). Catalysed by 2-aminoadipate transaminase: lysN (BLCOC_31130).
* Glyoxylate => Glycine. L-Alanine + Glyoxylate <=> Pyruvate + Glycine (R00369, EC 2.6.1.-). Catalysed by 2-aminoadipate transaminase: lysN.
* Glycine => L-Serine. 5,10-Methylenetetrahydrofolate + Glycine + H2O <=> Tetrahydrofolate + L-Serine (R00945, EC 2.1.2.1). Catalysed by glycine hydroxymethyltransferase: glyA_1 (BLCOC_08080), glyA_2 (BLCOC_14360).
* Hydroxypyruvate => D-Glycerate. D-Glycerate + NAD+ <=> Hydroxypyruvate + NADH + H+ (R01388, EC 1.1.1.29). Catalysed by glycerate dehydrogenase: hpr_1 (BLCOC_01390), hpr_2 (BLCOC_19690).
* Acetyl-CoA + Oxaloacetate <=> Citrate. Citrate + CoA <=> Acetyl-CoA + H2O + Oxaloacetate (R00351, EC 2.3.3.5). Catalysed by 2-methylcitrate synthase: gltA (BLCOC_39630).
* L-Glutamate => L-threo-3-Methylaspartate. L-threo-3-Methylaspartate <=> L-Glutamate (R00262, EC 5.4.99.1). Catalysed by methylaspartate mutase sigma subunit: glmS_3 (BLCOC_23060); methylaspartate mutase epsilon subunit: glmE (BLCOC_23080).
* Glycolate <=> Glyoxylate. Glycolate + NAD+ <=> Glyoxylate + NADH + H+ (R00717, EC 1.1.1.29). Catalysed by glycerate dehydrogenase: hpr_1, hpr_2.
* L-Glutamate => L-Glutamine. ATP + L-Glutamate + Ammonia <=> ADP + Orthophosphate + L-Glutamine (R00253, EC 6.3.1.2). Catalysed by glutamine synthetase: glnA_1 (BLCOC_10370), glnA1 (BLCOC_50740), glnA_2 (BLCOC_53620), glnA_3 (BLCOC_54000).
* L-Glutamine + 2-Oxoglutarate => L-Glutamate. 2 L-Glutamate + 2 Oxidized ferredoxin <=> L-Glutamine + 2-Oxoglutarate + 2 Reduced ferredoxin + 2 H+ (R00021, EC 1.4.7.1). Catalysed by glutamate synthase (ferredoxin): gltB_2 (BLCOC_53670).
* D-Glycerate <=> 2-Hydroxy-3-oxopropanoate. D-Glycerate + NAD+ <=> 2-Hydroxy-3-oxopropanoate + NADH + H+ (R01745, EC 1.1.1.60). Catalysed by 2-hydroxy-3-oxopropionate reductase: garR_1 (BLCOC_19660).
* D-Glycerate <=> 2-Hydroxy-3-oxopropanoate. D-Glycerate + NADP+ <=> 2-Hydroxy-3-oxopropanoate + NADPH + H+ (R01747, EC 1.1.1.60). Catalysed by 2-hydroxy-3-oxopropionate reductase: garR_1.
* D-Glycerate => 2-Phospho-D-glycerate. D-Glycerate + ATP <=> 2-Phospho-D-glycerate + ADP (R08572, EC 2.7.1.165). Catalysed by glycerate 2-kinase: garK (BLCOC_14230).
* 4-Hydroxy-2-oxoglutarate <=> Pyruvate + Glyoxylate (R00470, EC 4.1.3.42). Catalysed by 2-dehydro-3-deoxyphosphogluconate aldolase / (4S)-4-hydroxy-2-oxoglutarate aldolase: eda (BLCOC_40000).
* N-Formylderivatives => Formate. Formamide + H2O <=> Formate + Ammonia (R00524, EC 3.5.1.49). Catalysed by formamidase: amiF (BLCOC_50480).
* N-Formylderivatives => Formate. L-Formylkynurenine + H2O <=> Formate + L-Kynurenine (R01959, EC 3.5.1.9). Catalysed by arylformamidase: kynB (BLCOC_35190).
